# Homologous recombination - Clupea harengus (Atlantic herring)
KEGG pathway char03440
Organism: Clupea harengus (Atlantic herring) (Eukaryotes > Animals > Fishes > other Teleostei)
Projected from a reference pathway through KEGG orthologs, so not all of it need apply to this organism.
Class: Genetic Information Processing > Replication and repair

Homologous recombination (HR) is essential for the accurate repair of DNA double-strand breaks (DSBs), potentially lethal lesions. HR takes place in the late S-G2 phase of the cell cycle and involves the generation of a single-stranded region of DNA, followed by strand invasion, formation of a Holliday junction, DNA synthesis using the intact strand as a template, branch migration and resolution. It is investigated that RecA/Rad51 family proteins play a central role. The breast cancer susceptibility protein Brca2 and the RecQ helicase BLM (Bloom syndrome mutated) are tumor suppressors that maintain genome integrity, at least in part, through HR.

Interactions and regulation (reference wiring, genes placed by orthology):
* rad50 is linked to nbn (relation type not given).
* brip1 binds topbp1.
* babam1 binds babam2 and brcc3.
* sycp3/105900072 [SYCP3] inhibits brca2.
* brca2 binds sem1.

Genes:
* babam2 (105888547): BRISC and BRCA1-A complex member 2 [K12173]
* xrcc2 (105889310): DNA repair protein XRCC2 [K10879]
* topbp1 (105889378): DNA topoisomerase 2-binding protein 1 [K10728]
* rad51b (105889790): DNA repair protein RAD51 homolog 2 [K10869]
* pold2 (105889998): DNA polymerase delta subunit 2 [K02328]
* top3b (105890039): DNA topoisomerase 3-beta-1 [K03165; EC 5.6.2.1]
* nbn (105891958): nibrin [K10867]
* pold3 (105893135): DNA polymerase delta subunit 3 isoform X2 [K03504]
* pold1 (105894959): DNA polymerase delta catalytic subunit [K02327; EC 2.7.7.7]
* rad54l (105895147): DNA repair and recombination protein RAD54-like [K10875; EC 5.6.2.-]
* rad51d (105895341): DNA repair protein RAD51 homolog 4 [K10871]
* mus81 (105895465): crossover junction endonuclease MUS81 isoform X1 [K08991; EC 3.1.22.-]
* rad52 (105895600): DNA repair protein RAD52 homolog isoform X1 [K10873]
* brcc3 (105896776): lys-63-specific deubiquitinase BRCC36 [K11864; EC 3.4.19.-]
* brip1 (105897148): Fanconi anemia group J protein isoform X1 [K15362; EC 5.6.2.3]
* xrcc3 (105897738): DNA repair protein XRCC3 [K10880]
* rad54b (105897825): DNA repair and recombination protein RAD54B [K10877; EC 5.6.2.-]
* rpa1 (105898220): replication protein A 70 kDa DNA-binding subunit isoform X1 [K07466]
* rad51 (105899457): DNA repair protein RAD51 homolog 1 [K04482]
* brca2 (105899805): breast cancer type 2 susceptibility protein isoform X1 [K08775]
* 105900072: synaptonemal complex protein 3 [K19528]
* ssbp1 (105902603): single-stranded DNA-binding protein, mitochondrial [K03111]
* 105903626: replication factor A2 [K10739]
* sem1 (105904927): 26S proteasome complex subunit SEM1 [K10881]
* blm (105905552): Bloom syndrome protein homolog [K10901; EC 5.6.2.4]
* bard1 (105907913): BRCA1-associated RING domain protein 1 isoform X1 [K10683]
* pold4 (105908517): DNA polymerase delta subunit 4 isoform X2 [K03505]
* rad50 (105909168): DNA repair protein RAD50 [K10866; EC 3.6.-.-]
* atm (105909670): serine-protein kinase ATM [K04728; EC 2.7.11.1]
* rad51c (105909785): RAD51-like protein 2 [K10870]
* rpa2 (105910112): replication protein A 32 kDa subunit [K10739]
* babam1 (105910867): BRISC and BRCA1-A complex member 1 [K20776]
* rpa3 (105912620): replication protein A 14 kDa subunit [K10740]
* sycp3 (105913448): synaptonemal complex protein 3 [K19528]
* top3a (122129265): DNA topoisomerase 3-alpha [K03165; EC 5.6.2.1]
* 122129803: RAD51-like protein 2 [K10870]
